7-cyano-7-deazaguanine biosynthesis in Pseudaquabacterium pictum

Class: Purine metabolism. Proteins placed by automatic annotation (unreviewed entries).

Member: 7-cyano-7-deazaguanine synthase (EC 6.3.4.20). Genes: queC (AQPW35_53430, A0A480B0Z8)
  7-carboxy-7-carbaguanine + NH4(+) + 2 ATP = 7-cyano-7-carbaguanine + 2 AMP + 2 diphosphate + 2 H(+) [RHEA:27982]
